Organism: Lonicera japonica
Source: MapMan bin assignment (PLAZA 5.0)

Choline monooxygenase (1):
Lju50A4G45

Betaine-aldehyde dehydrogenase (1):
Lj5C120T17

MapMan bin: Secondary metabolism > betaines > glycinebetaine biosynthesis
Identifier: 9.3.1
Parent bin: Secondary metabolism > betaines
Child terms with annotated genes: Secondary metabolism > betaines > glycinebetaine biosynthesis > choline monooxygenase (1); Secondary metabolism > betaines > glycinebetaine biosynthesis > betaine-aldehyde dehydrogenase (1)
